Organism: Segniliparus rotundus DSM 44985, genome GCF_000092825.1 (Actinomycetota); 4 of 8 orthologous groups of one pathway present.

- PdxB, 4-phosphoerythronate dehydrogenase (COG1052; EC 1.1.1.290): SROT_RS09415 (WP_013138795.1, 397 aa)
- pdxH, Pyridoxine/pyridoxamine 5'-phosphate oxidase (COG0259; EC 1.4.3.5): SROT_RS00940 (WP_041406801.1, 223 aa)
- SNZ1, Pyridoxal 5'-phosphate synthase subunit PdxS (COG0214; EC 4.3.3.6): SROT_RS09000 (WP_013138714.1, 299 aa)
- SNZ2, Pyridoxal 5'-phosphate synthase subunit PdxT (glutamine amidotransferase) (COG0311; EC 4.3.3.6): SROT_RS07235 (WP_041407057.1, 203 aa)
Not found in this genome: dxs (COG1154), pdxA (COG1995), pdxJ (COG0854), pdxK (COG2240)

Pathway or system: Pyridoxal phosphate biosynthesis.
